RNA processing > organelle machinery > RNA modification > C-to-U RNA editing > PPR-type RNA editing factor activities > RNA editing factor (MEF1)
Lolium perenne, MapMan bin assignment (PLAZA 5.0)

Identifier: 16.11.3.3.4.3
Parent bin: RNA processing > organelle machinery > RNA modification > C-to-U RNA editing > PPR-type RNA editing factor activities

Genes assigned to this bin (1):
- V3.Lp_chr3_0G13974
